Protoporphyrin-IX biosynthesis in Scytalopus superciliaris

Class: Porphyrin-containing compound metabolism. Proteins placed by automatic annotation (unreviewed entries).

Sub-pathway: 5-aminolevulinate from glycine
Step 1 of 1: 5-aminolevulinate synthase (EC 2.3.1.37). Genes: Alas1 (SCYSUP_R01571, A0A7L1YKJ7)
  succinyl-CoA + glycine + H(+) = 5-aminolevulinate + CO2 + CoA [RHEA:12921]

Sub-pathway: coproporphyrinogen-III from 5-aminolevulinate
Step 1 of 4: porphobilinogen synthase (EC 4.2.1.24). Genes: Alad (SCYSUP_R07228, A0A7L1Z3N5)
  2 5-aminolevulinate = porphobilinogen + 2 H2O + H(+) [RHEA:24064]
Step 2 of 4: hydroxymethylbilane synthase (EC 2.5.1.61). Genes: Hmbs (SCYSUP_R00487, A0A7L1Y6B2)
  4 porphobilinogen + H2O = hydroxymethylbilane + 4 NH4(+) [RHEA:13185]
Step 3 of 4: uroporphyrinogen-III synthase (EC 4.2.1.75). Genes: Uros (SCYSUP_R01934, A0A7L1Z4E9)
  hydroxymethylbilane = uroporphyrinogen III + H2O [RHEA:18965]
Step 4 of 4: uroporphyrinogen decarboxylase (EC 4.1.1.37). Genes: Urod_0 (SCYSUP_R07969, A0A7L1Y6Q7), Urod_1 (SCYSUP_R15039, A0A7L1Y9S5)
  uroporphyrinogen III + 4 H(+) = coproporphyrinogen III + 4 CO2 [RHEA:19865]
  uroporphyrinogen I + 4 H(+) = coproporphyrinogen I + 4 CO2 [RHEA:31239]
